N(7)-methylguanine-tRNA biosynthesis in Halalkalibacter krulwichiae

Class: tRNA modification. Proteins placed by automatic annotation (unreviewed entries).

Member: tRNA (guanine(46)-N(7))-methyltransferase (EC 2.1.1.33). Genes: trmB (BkAM31D_19045, A0A1X9MGK9)
  guanosine(46) in tRNA + S-adenosyl-L-methionine = N(7)-methylguanosine(46) in tRNA + S-adenosyl-L-homocysteine [RHEA:42708]
